Pathway: Peptidoglycan biosynthesis - Engelhardtia mirabilis
KEGG pathway pbap00550
Organism: Engelhardtia mirabilis (Prokaryotes > Bacteria > Planctomycetota > Engelhardtia)
The steps and any description are KEGG's general ones. This genome's genes are matched to them by orthology.
Only part of this genome's gene assignments is listed here.
Class: Metabolism > Glycan biosynthesis and metabolism

[Reactions]
  UDP-N-acetyl-alpha-D-glucosamine => UDP-N-acetyl-3-(1-carboxyvinyl)-D-glucosamine. Phosphoenolpyruvate + UDP-N-acetyl-alpha-D-glucosamine <=> UDP-N-acetyl-3-(1-carboxyvinyl)-D-glucosamine + Orthophosphate (R00660, EC 2.5.1.7). Catalysed by UDP-N-acetylglucosamine 1-carboxyvinyltransferase: murA (Pla133_30580).
  UDP-N-acetyl-3-(1-carboxyvinyl)-D-glucosamine => UDP-N-acetylmuramate. UDP-N-acetylmuramate + NAD+ <=> UDP-N-acetyl-3-(1-carboxyvinyl)-D-glucosamine + NADH + H+ (R03191, EC 1.3.1.98). Catalysed by UDP-N-acetylmuramate dehydrogenase: murB (Pla133_17870).
  UDP-N-acetylmuramate => UDP-N-acetylmuramoyl-L-alanine. ATP + UDP-N-acetylmuramate + L-Alanine <=> ADP + Orthophosphate + UDP-N-acetylmuramoyl-L-alanine (R03193, EC 6.3.2.8). Catalysed by UDP-N-acetylmuramate--alanine ligase: murC (Pla133_17860).
  UDP-N-acetylmuramoyl-L-alanine => UDP-N-acetylmuramoyl-L-alanyl-D-glutamate. ATP + UDP-N-acetylmuramoyl-L-alanine + D-Glutamate <=> ADP + Orthophosphate + UDP-N-acetylmuramoyl-L-alanyl-D-glutamate (R02783, EC 6.3.2.9). Catalysed by UDP-N-acetylmuramoylalanine--D-glutamate ligase: murD (Pla133_43710).
  UDP-N-acetylmuramoyl-L-alanyl-gamma-D-glutamyl-L-lysine + D-Alanyl-D-alanine => UDPMurNAc(oyl-L-Ala-D-gamma-Glu-L-Lys-D-Ala-D-Ala). ATP + UDP-N-acetylmuramoyl-L-alanyl-gamma-D-glutamyl-L-lysine + D-Alanyl-D-alanine <=> ADP + Orthophosphate + UDPMurNAc(oyl-L-Ala-D-gamma-Glu-L-Lys-D-Ala-D-Ala) (R04573, EC 6.3.2.10). Catalysed by UDP-N-acetylmuramoyl-tripeptide--D-alanyl-D-alanine ligase: murF (Pla133_17810).
  UDPMurNAc(oyl-L-Ala-D-gamma-Glu-L-Lys-D-Ala-D-Ala) + di-trans,poly-cis-Undecaprenyl phosphate => MurAc(oyl-L-Ala-D-gamma-Glu-L-Lys-D-Ala-D-Ala)-diphospho-undecaprenol. UDPMurNAc(oyl-L-Ala-D-gamma-Glu-L-Lys-D-Ala-D-Ala) + di-trans,poly-cis-Undecaprenyl phosphate <=> UMP + MurAc(oyl-L-Ala-D-gamma-Glu-L-Lys-D-Ala-D-Ala)-diphospho-undecaprenol (R05629, EC 2.7.8.13). Catalysed by phospho-N-acetylmuramoyl-pentapeptide-transferase: mraY (Pla133_17820).
  UDP-N-acetylmuramoyl-L-alanyl-D-glutamate => UDP-N-acetylmuramoyl-L-alanyl-gamma-D-glutamyl-meso-2,6-diaminopimelate. ATP + UDP-N-acetylmuramoyl-L-alanyl-D-glutamate + meso-2,6-Diaminoheptanedioate <=> ADP + Orthophosphate + UDP-N-acetylmuramoyl-L-alanyl-gamma-D-glutamyl-meso-2,6-diaminopimelate (R02788, EC 6.3.2.13). Catalysed by UDP-N-acetylmuramoyl-L-alanyl-D-glutamate--2,6-diaminopimelate ligase: murE (Pla133_17800).
  UDP-N-acetylmuramoyl-L-alanyl-gamma-D-glutamyl-meso-2,6-diaminopimelate + D-Alanyl-D-alanine => UDP-N-acetylmuramoyl-L-alanyl-D-glutamyl-6-carboxy-L-lysyl-D-alanyl-D-alanine. ATP + UDP-N-acetylmuramoyl-L-alanyl-gamma-D-glutamyl-meso-2,6-diaminopimelate + D-Alanyl-D-alanine <=> ADP + Orthophosphate + UDP-N-acetylmuramoyl-L-alanyl-D-glutamyl-6-carboxy-L-lysyl-D-alanyl-D-alanine (R04617, EC 6.3.2.10). Catalysed by UDP-N-acetylmuramoyl-tripeptide--D-alanyl-D-alanine ligase: murF.
  UDP-N-acetylmuramoyl-L-alanyl-D-glutamyl-6-carboxy-L-lysyl-D-alanyl-D-alanine + di-trans,poly-cis-Undecaprenyl phosphate => Undecaprenyl-diphospho-N-acetylmuramoyl-L-alanyl-D-glutamyl-meso-2,6-diaminopimeloyl-D-alanyl-D-alanine. UDP-N-acetylmuramoyl-L-alanyl-D-glutamyl-6-carboxy-L-lysyl-D-alanyl-D-alanine + di-trans,poly-cis-Undecaprenyl phosphate <=> UMP + Undecaprenyl-diphospho-N-acetylmuramoyl-L-alanyl-D-glutamyl-meso-2,6-diaminopimeloyl-D-alanyl-D-alanine (R05630, EC 2.7.8.13). Catalysed by phospho-N-acetylmuramoyl-pentapeptide-transferase: mraY.
  UDP-N-acetyl-3-(1-carboxyvinyl)-D-glucosamine => UDP-N-acetylmuramate. UDP-N-acetylmuramate + NADP+ <=> UDP-N-acetyl-3-(1-carboxyvinyl)-D-glucosamine + NADPH + H+ (R03192, EC 1.3.1.98). Catalysed by UDP-N-acetylmuramate dehydrogenase: murB.
  di-trans,poly-cis-Undecaprenyl diphosphate => di-trans,poly-cis-Undecaprenyl phosphate. di-trans,poly-cis-Undecaprenyl diphosphate + H2O <=> di-trans,poly-cis-Undecaprenyl phosphate + Orthophosphate (R05627, EC 3.6.1.27). Catalysed by undecaprenyl-diphosphatase: uppP (Pla133_24820).

[Other genes on the map]
  ftsW (Pla133_17830): peptidoglycan glycosyltransferase [K03588; EC 2.4.99.28]
  mrdB (Pla133_41420): peptidoglycan glycosyltransferase [K05837; EC 2.4.99.28]
